Pyrimidine biosynthesis in Haliovirga abyssi IC12

Genome GCF_030295325.1 (Fusobacteriota); 9 of 10 orthologous groups present.

- PyrB, Asparta (COG0540; Hte carbamoyltransferase, catalytic subunit): RDY08_RS04945 (WP_307905326.1, 307 aa)
- AllB, Dihydroorotase (COG0044; EC 3.5.2.3): RDY08_RS04410 (WP_307905219.1, 432 aa)
  (S)-dihydroorotate + H2O = N-carbamoyl-L-aspartate + H(+)
- PyrD, Dihydroorotate dehydrogenase (COG0167; EC 1.3.5.2): RDY08_RS01130 (WP_307904600.1, 301 aa)
  (S)-dihydroorotate + a quinone = orotate + a quinol
- PyrE, Orotate phosphoribosyltransferase (COG0461; EC 2.4.2.10): RDY08_RS05800 (WP_307903431.1, 210 aa)
  orotidine 5'-phosphate + diphosphate = orotate + 5-phospho-alpha-D-ribose 1-diphosphate
- PyrF, Orotidine-5'-phosphate decarboxylase (COG0284; EC 4.1.1.23): RDY08_RS07370 (WP_307903726.1, 238 aa)
  orotidine 5'-phosphate + H(+) = UMP + CO2
- Adk, Adenylate kinase (COG0563; EC 2.7.4.3): RDY08_RS00545 (WP_307904495.1, 215 aa)
  AMP + ATP = 2 ADP
- PyrH, Uridylate kinase (COG0528; EC 2.7.4.22): RDY08_RS01235 (WP_307905432.1, 240 aa)
  UMP + ATP = UDP + ADP
- Ndk, Nucleoside diphosphate kinase (COG0105; EC 2.7.4.6): RDY08_RS04085 (WP_307905154.1, 154 aa)
  (1) a ribonucleoside 5'-diphosphate + ATP = a ribonucleoside 5'-triphosphate + ADP. (2) a 2'-deoxyribonucleoside 5'-diphosphate + ATP = a 2'-deoxyribonucleoside 5'-triphosphate + ADP
- PyrG, CTP synthase (UTP-ammonia lyase) (COG0504; EC 6.3.4.2): RDY08_RS07935 (WP_307903835.1, 533 aa)
  UTP + L-glutamine + ATP + H2O = CTP + L-glutamate + ADP + phosphate + 2 H(+)
Not found in this genome: PyrC (COG0418)
